Sulfate assimilation in Aspergillus leporis

Class: Sulfur metabolism. Proteins placed by automatic annotation (unreviewed entries).

Member: adenylyl-sulfate kinase (EC 2.7.1.25); sulfate adenylyltransferase (EC 2.7.7.4). Genes: MET3 (BDV29DRAFT_168783, A0A5N5X8Q6)
  adenosine 5'-phosphosulfate + ATP = 3'-phosphoadenylyl sulfate + ADP + H(+) [RHEA:24152]
  sulfate + ATP + H(+) = adenosine 5'-phosphosulfate + diphosphate [RHEA:18133]
